Sulfur metabolism - Affinundibacterium cyanobacteriorum
KEGG pathway ucy00920
Organism: Affinundibacterium cyanobacteriorum (Prokaryotes > Bacteria > Betaproteobacteria > Affinundibacterium)
Derived from the reference map by orthology, which does not show that the pathway is active here.
Only part of this genome's gene assignments is listed here.
Class: Metabolism > Energy metabolism

[Cysteine biosynthesis, serine => cysteine (module M00021, complete in this genome)]
(1) L-Serine => O-Acetyl-L-serine. L-Serine + Acetyl-CoA <=> O-Acetyl-L-serine + CoA (R00586, EC 2.3.1.30). Catalysed by serine O-acetyltransferase: cysE (RF679_08510).
(2) O-Acetyl-L-serine + Hydrogen sulfide => L-Cysteine. O-Acetyl-L-serine + Hydrogen sulfide <=> L-Cysteine + Acetate (R00897, EC 2.5.1.47). Catalysed by cysteine synthase: cysK (RF679_06950).

[Further reactions]
  Sulfate <=> Adenylyl sulfate. ATP + Sulfate <=> Diphosphate + Adenylyl sulfate (R00529, EC 2.7.7.4). Catalysed by sulfate adenylyltransferase subunit 2: cysD (RF679_05610).
  3-(Methylthio)propanoyl-CoA => 3-(Methylthio)acryloyl-CoA. 3-(Methylthio)propanoyl-CoA + Acceptor <=> 3-(Methylthio)acryloyl-CoA + Reduced acceptor (R11130, EC 1.3.99.41). Catalysed by 3-(methylsulfanyl)propanoyl-CoA dehydrogenase: RF679_13135.

[Other genes on the map]
  cysT (RF679_15010): sulfate/thiosulfate transport system permease protein [K02046]

[Modules complete in this genome]
  Cysteine biosynthesis, serine => cysteine (M00021)
